MapMan bin: RNA processing > organelle machinery > plastidial mRNA stabilisation > ribonucleoprotein (CP33a)
Species: Magnolia biondii
Database: MapMan bin assignment (PLAZA 5.0)
Identifier: 16.11.2.3
Parent bin: RNA processing > organelle machinery > plastidial mRNA stabilisation

Genes assigned to this bin (1):
- MBI12_g38625_MAGBIO
